Organism: Sphingomonas panacis. Proteins placed by automatic annotation (unreviewed entries).

Sub-pathway: (R)-pantoate from 3-methyl-2-oxobutanoate
Step 1 of 2: 3-methyl-2-oxobutanoate hydroxymethyltransferase (EC 2.1.2.11). Genes: panB (AWL63_12390, A0A1B3ZB48)
  (6R)-5,10-methylene-5,6,7,8-tetrahydrofolate + 3-methyl-2-oxobutanoate + H2O = 2-dehydropantoate + (6S)-5,6,7,8-tetrahydrofolate [RHEA:11824]

Sub-pathway: (R)-pantothenate from (R)-pantoate and beta-alanine
Step 1 of 1: pantoate--beta-alanine ligase (AMP-forming) (EC 6.3.2.1). Genes: panC (AWL63_05135, A0A1B3Z7N8)
  (R)-pantoate + beta-alanine + ATP = (R)-pantothenate + AMP + diphosphate + H(+) [RHEA:10912]

Pathway: (R)-pantothenate biosynthesis (cofactor biosynthesis) in Sphingomonas panacis.
